Pathway: Lysine degradation - Xanthomonas arboricola
KEGG pathway xar00310
Organism: Xanthomonas arboricola (Prokaryotes > Bacteria > other Gammaproteobacteria > Xanthomonas)
Projected from a reference pathway through KEGG orthologs, so not all of it need apply to this organism.
Class: Metabolism > Amino acid metabolism

Reactions:
* 5-Oxopentanoate <=> Glutarate. 5-Oxopentanoate + NAD+ + H2O <=> Glutarate + NADH + H+ (R02401, EC 1.2.1.20). Catalysed by succinate-semialdehyde dehydrogenase / glutarate-semialdehyde dehydrogenase: XB05_07230.
* Glutaryl-CoA => Crotonoyl-CoA. Glutaryl-CoA + Electron-transferring flavoprotein <=> Crotonoyl-CoA + Reduced electron-transferring flavoprotein + CO2 (R02488, EC 1.3.8.6). Catalysed by glutaryl-CoA dehydrogenase: XB05_02365.
* Crotonoyl-CoA => (S)-3-Hydroxybutanoyl-CoA. (S)-3-Hydroxybutanoyl-CoA <=> Crotonoyl-CoA + H2O (R03026, EC 4.2.1.17). Catalysed by 3-hydroxyacyl-CoA dehydrogenase / enoyl-CoA hydratase / 3-hydroxybutyryl-CoA epimerase: XB05_01550.
* (S)-3-Hydroxybutanoyl-CoA <=> Acetoacetyl-CoA. (S)-3-Hydroxybutanoyl-CoA + NAD+ <=> Acetoacetyl-CoA + NADH + H+ (R01975, EC 1.1.1.35). Catalysed by 3-hydroxyacyl-CoA dehydrogenase / enoyl-CoA hydratase / 3-hydroxybutyryl-CoA epimerase: XB05_01550.
* Acetoacetyl-CoA => Acetyl-CoA. 2 Acetyl-CoA <=> CoA + Acetoacetyl-CoA (R00238, EC 2.3.1.9). Catalysed by acetyl-CoA C-acetyltransferase: XB05_17745, XB05_01705.
* L-2-Aminoadipate 6-semialdehyde <=> L-2-Aminoadipate (R13037). Catalysed by L-aminoadipate-semialdehyde dehydrogenase: XB05_04095.
* 2-Oxoadipate => (R)-2-Hydroxyglutarate. 2-Oxoadipate + Oxygen <=> (R)-2-Hydroxyglutarate + CO2 (R13011, EC 1.13.11.93). Catalysed by 2-oxoadipate dioxygenase/decarboxylase: XB05_14205.
* [Dihydrolipoyllysine-residue succinyltransferase] S-glutaryldihydrolipoyllysine => Glutaryl-CoA. Glutaryl-CoA + Enzyme N6-(dihydrolipoyl)lysine <=> CoA + [Dihydrolipoyllysine-residue succinyltransferase] S-glutaryldihydrolipoyllysine (R02571, EC 2.3.1.61). Catalysed by 2-oxoglutarate dehydrogenase E2 component (dihydrolipoamide succinyltransferase): XB05_02775.
* Enzyme N6-(dihydrolipoyl)lysine => Enzyme N6-(lipoyl)lysine. Enzyme N6-(dihydrolipoyl)lysine + NAD+ <=> Enzyme N6-(lipoyl)lysine + NADH + H+ (R07618, EC 1.8.1.4). Catalysed by dihydrolipoyl dehydrogenase: XB05_13100, XB05_02770.
* 4-Trimethylammoniobutanal => 4-Trimethylammoniobutanoate. 4-Trimethylammoniobutanal + NAD+ + H2O <=> 4-Trimethylammoniobutanoate + NADH + H+ (R03283, EC 1.2.1.3). Catalysed by aldehyde dehydrogenase (NAD+): XB05_21260.
